One subsystem of 2650157.13 (emmamglass/ProbioticsAndWomensHealth), a genome-scale metabolic model of Bacteroides zhangwenhongii: 17 reactions and 21 genes.
The model file names no subsystems; reactions are grouped by the subsystem or pathway that their identifiers have in BiGG, VMH, KEGG or MetaCyc, so a group may be only a fragment of its pathway.
Gene identifiers with a prefix, such as bcac:CGC64_02400, appear to be sequence matches in KEGG and can belong to other species.

1. Ribokinase, EC 2.7.1.15
   D-Ribose + ATP <=> ADP + H+ + ribose-5-phosphate  (cytosol)
   Genes: bcac:CGC64_02400 or mbj:KQ51_01759 or bth:BT_2804 or blf:BLIF_1546

2. 5-phosphoribose isomerase, EC 5.3.1.6
   ribose-5-phosphate <=> D-Ribulose5-phosphate  (cytosol)
   Genes: bth:BT_0346 or pcay:FRD00_24375

3. Erythrose-4-Phosphate Epimerase, EC 5.1.3.1
   D-Ribulose5-phosphate <=> D-Xylulose5-phosphate  (cytosol)
   Genes: boa:Bovatus_04090

4. Transketolase, EC 2.2.1.1
   alpha-D-Ribose 5-phosphate + D-Xylulose5-phosphate <=> Sedoheptulose7-phosphate + Glyceraldehyde3-phosphate  (cytosol)
   Genes: boa:Bovatus_00204

5. 2-Dehydro-3-Deoxy-D-Gluconate-6-Phosphate D-Glyceraldehyde-3-Phosphate-Lyase, EC 4.1.2.-, 4.1.2.14
   2-Keto-3-deoxy-6-phosphogluconate <=> Pyruvate + Glyceraldehyde3-phosphate  (cytosol)
   Genes: bxy:BXY_00570

6. D-Fructose 6-phosphate:D-glyceraldehyde-3-phosphate glycolaldehyde transferase, EC 2.2.1.1
   D-Xylulose5-phosphate + D-Erythrose4-phosphate <=> Glyceraldehyde3-phosphate + 6-O-phosphonato-beta-D-fructofuranose  (cytosol)
   Genes: boa:Bovatus_00204

7. 2-Deoxy-D-Ribose-5-Phosphate Acetaldehyde-Lyase (D-Glyceraldehyde-3-Phosphate-Forming), EC 4.1.2.4
   deoxyribose-5-phosphate <=> Acetaldehyde + Glyceraldehyde3-phosphate  (cytosol)
   Genes: bxy:BXY_23940

8. Transaldolase, EC 2.2.1.2
   Glyceraldehyde3-phosphate + Sedoheptulose7-phosphate <=> D-fructose-6-phosphate + D-Erythrose4-phosphate  (cytosol)
   Genes: boa:Bovatus_01712

9. Phosphogluconate Dehydrogenase (Decarboxylating), EC 1.1.1.351, 1.1.1.44
   6-Phospho-D-gluconate + NADP <=> NADPH + CO2 + D-Ribulose5-phosphate  (cytosol)
   Genes: bxy:BXY_08910

10. 5-phosphoribose pyrophosphorylase, EC 2.7.6.1
   ATP + ribose-5-phosphate <=> AMP + H+ + PRPP  (cytosol)
   Genes: btho:Btheta7330_02368

11. Deoxyribokinase, EC 2.7.1.15
   deoxyribose-5-phosphate + ADP + H+ <=> Thyminose + ATP  (cytosol)
   Genes: bcac:CGC64_02400 or mbj:KQ51_01759 or bth:BT_2804 or blf:BLIF_1546

12. 6-phosphoglucose dehydrogenase, EC 1.1.1.49
   NADP + beta-D-Glucose 6-phosphate <=> 6-phospho-D-glucono-1-5-lactone + NADPH + H+  (cytosol)
   Genes: bcac:CGC64_11325

13. 6-Phosphogluconolactonase, EC 3.1.1.31
   H2O + 6-phospho-D-glucono-1-5-lactone <=> H+ + 6-Phospho-D-gluconate  (cytosol)
   Genes: boa:Bovatus_00358 or scc:Spico_0154

14. ATP:2-dehydro-3-deoxy-D-gluconate 6-phosphotransferase, EC 2.7.1.45
   ATP + 2-keto-3-deoxygluconate <=> 2-Dehydro-3-deoxy-D-galactonate 6-phosphate + ADP + H+  (cytosol)
   Genes: boa:Bovatus_01262

15. Phosphoglucomutase, EC 5.4.2.2, 5.4.2.7
   Ribose 1-phosphate <=> alpha-D-Ribose 5-phosphate  (cytosol)
   Genes: bcac:CGC64_15990 or salx:SALLE_v1c03860

16. D-Glucono-1,5-lactone lactonohydrolase, EC 3.1.1.17
   Gluconolactone + H2O <=> GLCN + H+  (cytosol)
   Genes: psl:Psta_4204

17. ATP:(R)-glycerate 2-phosphotransferase, EC 2.7.1.-, 2.7.1.165, 2.7.1.31
   ATP + Glycerate <=> ADP + H+ + 2-Phospho-D-glycerate  (cytosol)
   Genes: caer:CSV91_07250

Genes: boa:Bovatus_04090, bth:BT_0346, pcay:FRD00_24375, btho:Btheta7330_02368, bcac:CGC64_02400, mbj:KQ51_01759, bth:BT_2804, blf:BLIF_1546, bxy:BXY_00570, boa:Bovatus_00204, bcac:CGC64_11325, bxy:BXY_08910, bxy:BXY_23940, boa:Bovatus_01262, bcac:CGC64_15990, salx:SALLE_v1c03860, boa:Bovatus_00358, scc:Spico_0154, psl:Psta_4204, caer:CSV91_07250, boa:Bovatus_01712

Subsystem: Pentose phosphate pathway